# Glycosphingolipid biosynthesis - globo and isoglobo series - Cephus cinctus (wheat stem sawfly)
KEGG pathway ccin00603
Organism: Cephus cinctus (wheat stem sawfly) (Eukaryotes > Animals > Insects > Hymenoptera)
The steps and any description are KEGG's general ones. This genome's genes are matched to them by orthology.
Class: Metabolism > Glycan biosynthesis and metabolism

Reactions
- Lactosylceramide => Globotriaosylceramide. UDP-D-galactose + Lactosylceramide <=> UDP + Globotriaosylceramide (R05960, EC 2.4.1.228). Catalysed by lactosylceramide 4-alpha-galactosyltransferase: 107268984.
- Globoside => Globotriaosylceramide. H2O + Globoside <=> N-Acetyl-D-galactosamine + Globotriaosylceramide (R05963, EC 3.2.1.52). Catalysed by hexosaminidase: 107267030, Hexo1 (107267177), 107267827.
- Galactosylgloboside => Globo-H. GDP-L-fucose + Galactosylgloboside <=> GDP + Globo-H (R05968, EC 2.4.1.69). Catalysed by galactoside 2-L-fucosyltransferase 1/2: 107270440.
- Forssman antigen => Globoside. H2O + Forssman antigen <=> N-Acetyl-D-galactosamine + Globoside (R05966, EC 3.2.1.49). Catalysed by alpha-N-acetylgalactosaminidase: 107271861.
- Globoside => IV4-alpha-Gal-Gb4Cer. UDP-D-galactose + Globoside <=> UDP + IV4-alpha-Gal-Gb4Cer (R11376, EC 2.4.1.228). Catalysed by lactosylceramide 4-alpha-galactosyltransferase: 107268984.
- NORint => NOR2 antigen. UDP-D-galactose + NORint <=> UDP + NOR2 antigen (R11377, EC 2.4.1.228). Catalysed by lactosylceramide 4-alpha-galactosyltransferase: 107268984.
